Terpenoid backbone biosynthesis - Hermetia illucens (black soldier fly)
KEGG pathway his00900
Organism: Hermetia illucens (black soldier fly) (Eukaryotes > Animals > Insects > Diptera)
Derived from the reference map by orthology, which does not show that the pathway is active here.
Class: Metabolism > Metabolism of terpenoids and polyketides

Terpenoids, also known as isoprenoids, are a large class of natural products consisting of isoprene (C5) units. There are two biosynthetic pathways, the mevalonate pathway and the non-mevalonate pathway or the MEP/DOXP pathway, for the terpenoid building blocks: isopentenyl diphosphate (IPP) and dimethylallyl diphosphate (DMAPP). The action of prenyltransferases then generates higher-order building blocks: geranyl diphosphate (GPP), farsenyl diphosphate (FPP), and geranylgeranyl diphosphate (GGPP), which are the precursors of monoterpenoids (C10), sesquiterpenoids (C15), and diterpenoids (C20), respectively. Condensation of these building blocks gives rise to the precursors of sterols (C30) and carotenoids (C40). The MEP/DOXP pathway is absent in higher animals and fungi, but in green plants the MEP/DOXP and mevalonate pathways co-exist in separate cellular compartments. The MEP/DOXP pathway, operating in the plastids, is responsible for the formation of essential oil monoterpenes and linalyl acetate, some sesquiterpenes, diterpenes, and carotenoids and phytol. The mevalonate pathway, operating in the cytosol, gives rise to triterpenes, sterols, and most sesquiterpenes.

## C5 isoprenoid biosynthesis, mevalonate pathway (module M00095, complete in this genome)
(1) Acetyl-CoA <=> Acetoacetyl-CoA. 2 Acetyl-CoA <=> CoA + Acetoacetyl-CoA (R00238, EC 2.3.1.9). Catalysed by acetyl-CoA C-acetyltransferase: Acat2 (119649954), Acat1 (119654848).
(2) Acetoacetyl-CoA + Acetyl-CoA => (S)-3-Hydroxy-3-methylglutaryl-CoA. (S)-3-Hydroxy-3-methylglutaryl-CoA + CoA <=> Acetyl-CoA + H2O + Acetoacetyl-CoA (R01978, EC 2.3.3.10). Catalysed by hydroxymethylglutaryl-CoA synthase: 119659028.
(3) (S)-3-Hydroxy-3-methylglutaryl-CoA => (R)-Mevalonate. (R)-Mevalonate + CoA + 2 NADP+ <=> (S)-3-Hydroxy-3-methylglutaryl-CoA + 2 NADPH + 2 H+ (R02082, EC 1.1.1.34). Catalysed by hydroxymethylglutaryl-CoA reductase (NADPH): Hmgcr (119652831).
(4) (R)-Mevalonate => (R)-5-Phosphomevalonate. ATP + (R)-Mevalonate <=> ADP + (R)-5-Phosphomevalonate (R02245, EC 2.7.1.36). Catalysed by mevalonate kinase: 119654506.
(5) (R)-5-Phosphomevalonate => (R)-5-Diphosphomevalonate. ATP + (R)-5-Phosphomevalonate <=> ADP + (R)-5-Diphosphomevalonate (R03245, EC 2.7.4.2). Catalysed by phosphomevalonate kinase: 119651040.
(6) (R)-5-Diphosphomevalonate => Isopentenyl diphosphate. ATP + (R)-5-Diphosphomevalonate <=> ADP + Orthophosphate + Isopentenyl diphosphate + CO2 (R01121, EC 4.1.1.33). Catalysed by diphosphomevalonate decarboxylase: Mvd (119658387).
(7) Isopentenyl diphosphate <=> Dimethylallyl diphosphate (R01123, EC 5.3.3.2). Catalysed by isopentenyl-diphosphate Delta-isomerase: Idi (119651563).

## C10-C20 isoprenoid biosynthesis, non-plant eukaryotes (module M00367, complete in this genome)
(1) Dimethylallyl diphosphate + Isopentenyl diphosphate => Geranyl diphosphate. Dimethylallyl diphosphate + Isopentenyl diphosphate <=> Diphosphate + Geranyl diphosphate (R01658, EC 2.5.1.1). Catalysed by farnesyl diphosphate synthase: 119646174, 119657789; geranylgeranyl diphosphate synthase, type III: qm (119647985).
(2) Geranyl diphosphate + Isopentenyl diphosphate => trans,trans-Farnesyl diphosphate. Geranyl diphosphate + Isopentenyl diphosphate <=> Diphosphate + trans,trans-Farnesyl diphosphate (R02003, EC 2.5.1.10). Catalysed by farnesyl diphosphate synthase: 119646174, 119657789; geranylgeranyl diphosphate synthase, type III: qm.
(3) trans,trans-Farnesyl diphosphate + Isopentenyl diphosphate => Geranylgeranyl diphosphate. trans,trans-Farnesyl diphosphate + Isopentenyl diphosphate <=> Diphosphate + Geranylgeranyl diphosphate (R02061, EC 2.5.1.29). Catalysed by geranylgeranyl diphosphate synthase, type III: qm.

## Further reactions
- trans,trans-Farnesyl diphosphate => ditrans,polycis-Polyprenyl diphosphate. trans,trans-Farnesyl diphosphate + n Isopentenyl diphosphate <=> ditrans,polycis-Polyprenyl diphosphate + n Diphosphate (R05556, EC 2.5.1.87). Catalysed by ditrans,polycis-polyprenyl diphosphate synthase: Dhdds (119660001); dehydrodolichyl diphosphate syntase complex subunit NUS1: Tango14 (119646616).
- (2E,6E)-Farnesol <=> 2-trans,6-trans-Farnesal. (2E,6E)-Farnesol + NADP+ <=> 2-trans,6-trans-Farnesal + NADPH + H+ (R03264, EC 1.1.1.216). Catalysed by NADP+-dependent farnesol dehydrogenase: 119646216, 119646680, 119646826, 119646827, 119646839, 119651317, 119653334, 119653369, 119653378, 119653384, 119653391, 119653394, 119653403, 119653413, 119653427, 119653436, 119653441, 119653445, 119653448, 119654936, 119655279, 119657000, 119657009, 119657211, 119658440, 119659165, 119659252, 119659564, 119659657, 119659988, 119660889, 119661156, 119661341, 119661352, 119661382, 119661435, 119661498, 119661504, 119661566, 119661567, 119661568, 119661656.
- trans,trans-Farnesyl diphosphate => all-trans-Decaprenyl diphosphate. trans,trans-Farnesyl diphosphate + 7 Isopentenyl diphosphate <=> all-trans-Decaprenyl diphosphate + 7 Diphosphate (R09249, EC 2.5.1.91). Catalysed by decaprenyl-diphosphate synthase subunit 1: qless (119646547); decaprenyl-diphosphate synthase subunit 2: Pdss2 (119649865).
- trans,trans-Farnesyl diphosphate => S-Farnesyl protein. trans,trans-Farnesyl diphosphate + Protein-cysteine <=> S-Farnesyl protein + Diphosphate (R09844, EC 2.5.1.58). Catalysed by protein farnesyltransferase subunit beta: Fntb (119660221); protein farnesyltransferase/geranylgeranyltransferase type-1 subunit alpha: Fnta (119655172).
- S-Farnesyl protein => Protein C-terminal S-farnesyl-L-cysteine. S-Farnesyl protein + H2O <=> Protein C-terminal S-farnesyl-L-cysteine + Peptide (R09845, EC 3.4.24.84). Catalysed by STE24 endopeptidase: 119654284; intramembrane prenyl-peptidase: Sras (119650949).

## Modules complete in this genome
- C10-C20 isoprenoid biosynthesis, non-plant eukaryotes (M00367)
- C5 isoprenoid biosynthesis, mevalonate pathway (M00095)
